Organism: Punica granatum
Source: MapMan bin assignment (PLAZA 5.0)

Atypical quiescin sulfhydryl oxidase (1):
PGR102G1044

MapMan bin: Protein modification > cysteine disulfide formation > apoplast
Identifier: 18.12.4
Parent bin: Protein modification > cysteine disulfide formation
Child terms with annotated genes: Protein modification > cysteine disulfide formation > apoplast > atypical quiescin sulfhydryl oxidase (QSOX) (1)
